Organism: Coffea canephora
Source: MapMan bin assignment (PLAZA 5.0)

Genes assigned to this bin (2):
- Cc02_g19070
- Cc02_g24770

MapMan bin: Secondary metabolism > phenolics > flavonoid biosynthesis > flavonol glycosides > flavonol 3-O-glycosyltransferase
Identifier: 9.2.2.7.1
Parent bin: Secondary metabolism > phenolics > flavonoid biosynthesis > flavonol glycosides
